IMP biosynthesis via de novo pathway in Amycolatopsis pithecellobii

Class: Purine metabolism. Proteins placed by automatic annotation (unreviewed entries).

Sub-pathway: IMP from 5-formamido-1-(5-phospho-D-ribosyl)imidazole-4-carboxamide
Step 1 of 1: IMP cyclohydrolase (EC 3.5.4.10); phosphoribosylaminoimidazolecarboxamide formyltransferase (EC 2.1.2.3). Genes: purH (GKO32_20335, A0A6N7YWP8)
  IMP + H2O = 5-formamido-1-(5-phospho-D-ribosyl)imidazole-4-carboxamide [RHEA:18445]
  (6R)-10-formyltetrahydrofolate + 5-amino-1-(5-phospho-beta-D-ribosyl)imidazole-4-carboxamide = 5-formamido-1-(5-phospho-D-ribosyl)imidazole-4-carboxamide + (6S)-5,6,7,8-tetrahydrofolate [RHEA:22192]

Sub-pathway: N(1)-(5-phospho-D-ribosyl)glycinamide from 5-phospho-alpha-D-ribose 1-diphosphate
Step 1 of 2: amidophosphoribosyltransferase (EC 2.4.2.14). Genes: purF (GKO32_29395, A0A6N7Z8J6)
  5-phospho-beta-D-ribosylamine + L-glutamate + diphosphate = 5-phospho-alpha-D-ribose 1-diphosphate + L-glutamine + H2O [RHEA:14905]
Step 2 of 2: phosphoribosylamine--glycine ligase (EC 6.3.4.13). Genes: purD (GKO32_27520, A0A6N7Z095)
  5-phospho-beta-D-ribosylamine + glycine + ATP = N(1)-(5-phospho-beta-D-ribosyl)glycinamide + ADP + phosphate + H(+) [RHEA:17453]

Sub-pathway: N(2)-formyl-N(1)-(5-phospho-D-ribosyl)glycinamide from N(1)-(5-phospho-D-ribosyl)glycinamide (10-formyl THF route)
Step 1 of 1: phosphoribosylglycinamide formyltransferase 1 (EC 2.1.2.2). Genes: purN (GKO32_20330, A0A6N7YTE7)
  N(1)-(5-phospho-beta-D-ribosyl)glycinamide + (6R)-10-formyltetrahydrofolate = N(2)-formyl-N(1)-(5-phospho-beta-D-ribosyl)glycinamide + (6S)-5,6,7,8-tetrahydrofolate + H(+) [RHEA:15053]

Sub-pathway: 5-amino-1-(5-phospho-D-ribosyl)imidazole from N(2)-formyl-N(1)-(5-phospho-D-ribosyl)glycinamide
Step 1 of 2: phosphoribosylformylglycinamidine synthase (EC 6.3.5.3). Genes: purL (GKO32_29335, A0A6N7Z143), purS (GKO32_29315, A0A6N7Z147)
  N(2)-formyl-N(1)-(5-phospho-beta-D-ribosyl)glycinamide + L-glutamine + ATP + H2O = 2-formamido-N(1)-(5-O-phospho-beta-D-ribosyl)acetamidine + L-glutamate + ADP + phosphate + H(+) [RHEA:17129]
Step 1 of 2: phosphoribosylformylglycinamidine synthase (EC 6.3.5.3); glutaminase (EC 3.5.1.2). Genes: purQ (GKO32_29320, A0A6N7Z7A6)
  N(2)-formyl-N(1)-(5-phospho-beta-D-ribosyl)glycinamide + L-glutamine + ATP + H2O = 2-formamido-N(1)-(5-O-phospho-beta-D-ribosyl)acetamidine + L-glutamate + ADP + phosphate + H(+) [RHEA:17129]
  L-glutamine + H2O = L-glutamate + NH4(+) [RHEA:15889]
Step 2 of 2: phosphoribosylformylglycinamidine cyclo-ligase (EC 6.3.3.1). Genes: purM (GKO32_29400, A0A6N7YY92)
  2-formamido-N(1)-(5-O-phospho-beta-D-ribosyl)acetamidine + ATP = 5-amino-1-(5-phospho-beta-D-ribosyl)imidazole + ADP + phosphate + H(+) [RHEA:23032]

Sub-pathway: 5-amino-1-(5-phospho-D-ribosyl)imidazole-4-carboxylate from 5-amino-1-(5-phospho-D-ribosyl)imidazole (N5-CAIR route)
Step 1 of 2: 5-(carboxyamino)imidazole ribonucleotide synthase (EC 6.3.4.18). Genes: purK (GKO32_13515, A0A6N7Z296)
  5-amino-1-(5-phospho-beta-D-ribosyl)imidazole + hydrogencarbonate + ATP = 5-carboxyamino-1-(5-phospho-D-ribosyl)imidazole + ADP + phosphate + 2 H(+) [RHEA:19317]
Step 2 of 2: 5-(carboxyamino)imidazole ribonucleotide mutase (EC 5.4.99.18). Genes: purE (GKO32_13520, A0A6N7Z441)
  5-carboxyamino-1-(5-phospho-D-ribosyl)imidazole + H(+) = 5-amino-1-(5-phospho-D-ribosyl)imidazole-4-carboxylate [RHEA:13193]

Sub-pathway: 5-amino-1-(5-phospho-D-ribosyl)imidazole-4-carboxamide from 5-amino-1-(5-phospho-D-ribosyl)imidazole-4-carboxylate
Step 1 of 2: phosphoribosylaminoimidazolesuccinocarboxamide synthase (EC 6.3.2.6). Genes: purC (GKO32_23805, A0A6N7Z799)
  5-amino-1-(5-phospho-D-ribosyl)imidazole-4-carboxylate + L-aspartate + ATP = (2S)-2-[5-amino-1-(5-phospho-beta-D-ribosyl)imidazole-4-carboxamido]succinate + ADP + phosphate + 2 H(+) [RHEA:22628]
Step 2 of 2: adenylosuccinate lyase (EC 4.3.2.2). Genes: GKO32_29290 (A0A6N7Z6B7)
  N(6)-(1,2-dicarboxyethyl)-AMP = fumarate + AMP [RHEA:16853]
  (2S)-2-[5-amino-1-(5-phospho-beta-D-ribosyl)imidazole-4-carboxamido]succinate = 5-amino-1-(5-phospho-beta-D-ribosyl)imidazole-4-carboxamide + fumarate [RHEA:23920]

Sub-pathway: formate from 10-formyl-5,6,7,8-tetrahydrofolate
Step 1 of 1: formyltetrahydrofolate deformylase (EC 3.5.1.10). Genes: purU (GKO32_21290, A0A6N7YX74), purU (GKO32_07045, A0A6N7YZB3), purU (GKO32_25365, A0A6N7Z7U6), purU (GKO32_32710, A0A6N7ZAE1), purU (GKO32_34845, A0A6N7ZBH5)
  (6R)-10-formyltetrahydrofolate + H2O = (6S)-5,6,7,8-tetrahydrofolate + formate + H(+) [RHEA:19833]
